Organism: Ktedonobacterales bacterium, genome GCA_030167145.1 (Chloroflexota); 29 of 67 orthologous groups of one pathway present.

- MiaA, tRNA A37 N6-isopentenylltransferase MiaA (COG0324; EC 2.5.1.75): OJF49_002576 (WIG59829.1, 320 aa)
- MiaB, tRNA A37 methylthiotransferase MiaB (COG0621; EC 2.8.4.3): OJF49_003515 (WIG60767.1, 517 aa)
- TsaB, tRNA A37 threonylcarbamoyladenosine modification protein TsaB (COG1214): OJF49_000886 (WIG58141.1, 254 aa)
- TsaC, tRNA A37 threonylcarbamoyladenosine synthetase subunit TsaC/SUA5/YrdC (COG0009; EC 2.7.7.87): OJF49_000710 (WIG57965.1, 361 aa)
- TsaD, tRNA A37 threonylcarbamoyltransferase TsaD (COG0533; EC 2.3.1.234): OJF49_000888 (WIG58143.1, 380 aa)
- TsaE, tRNA A37 threonylcarbamoyladenosine biosynthesis protein TsaE (COG0802): OJF49_000885 (WIG58140.1, 205 aa)
- TrmB, tRNA G46 N7-methylase TrmB (COG0220; EC 2.1.1.33): OJF49_003022 (WIG60274.1, 289 aa)
- TrmD, tRNA G37 N-methylase TrmD (COG0336; EC 2.1.1.228): OJF49_003052 (WIG60304.1, 244 aa)
- MnmA, tRNA U34 2-thiouridine synthase MnmA/TrmU, contains the PP-loop ATPase domain (COG0482; EC 2.8.1.13): OJF49_003972 (WIG61224.1, 366 aa)
- MnmE, tRNA U34 5-carboxymethylaminomethyl modifying GTPase MnmE/TrmE (COG0486): OJF49_004150 (WIG61402.1, 490 aa)
- MnmG, tRNA U34 5-carboxymethylaminomethyl modifying enzyme MnmG/GidA (COG0445): OJF49_000912 (WIG58167.1, 679 aa)
- PcnB, tRNA nucleotidyltransferase/poly(A) polymerase (COG0617; EC 2.7.7.72): OJF49_004465 (WIG61717.1, 548 aa)
- QueA, S-adenosylmethionine:tRNA-ribosyltransferase-isomerase (queuine synthetase) (COG0809; EC 2.4.99.17): OJF49_001003 (WIG58258.1, 380 aa), OJF49_001780 (WIG59033.1, 378 aa)
- QueD, 6-pyruvoyl-tetrahydropterin synthase (COG0720; EC 4.1.2.50): OJF49_004723 (WIG61974.1, 170 aa)
- QueFC, NADPH-dependent 7-cyano-7-deazaguanine reductase QueF, C-terminal domain (COG0780; EC 1.7.1.13): OJF49_003795 (WIG61047.1, 149 aa)
- QueG, Epoxyqueuosine reductase QueG (queuosine biosynthesis) (COG1600; EC 1.17.99.6): OJF49_004383 (WIG61635.1, 396 aa)
- Gcd14, tRNA A58 N-methylase Trm61 (COG2519; EC 2.1.1.220): OJF49_001281 (WIG58535.1, 179 aa)
- SpoU, tRNA G18 (ribose-2'-O)-methylase SpoU (COG0566; EC 2.1.1.34): OJF49_002024 (WIG59277.1, 408 aa), OJF49_003528 (WIG60780.1, 275 aa), OJF49_003637 (WIG60889.1, 285 aa)
- TadA, tRNA(Arg) A34 adenosine deaminase TadA (COG0590; EC 3.5.4.33): OJF49_004411 (WIG61663.1, 145 aa)
- RluF, tRNA(Tyr)-35 pseudouridylate synthase RluF (COG1187): OJF49_004152 (WIG61404.1, 270 aa)
- Tgt, Queuine/archaeosine tRNA-ribosyltransferase (COG0343; EC 2.4.2.29): OJF49_001998 (WIG59251.1, 402 aa)
- TilS, tRNA(Ile)-lysidine synthase TilS/MesJ or tRNA-C32 2-thiocytidine synthase TtcA (COG0037; EC 6.3.4.19;EC 2.8.1.-): OJF49_004448 (WIG61700.1, 507 aa)
- TmcA, tRNA(Met) C34 N-acetyltransferase TmcA (COG1444; EC 2.3.1.193): OJF49_004342 (WIG61594.1, 136 aa)
- TrmA, tRNA/tmRNA/rRNA uracil-C5-methylase, TrmA/RlmC/RlmD family (COG2265; EC 2.1.1.35;EC 2.1.1.189;EC 2.1.1.190): OJF49_000020 (WIG57276.1, 449 aa), OJF49_002774 (WIG60026.1, 493 aa)
- CmoM, tRNA-U34 5-carboxymethoxyuridine methylase CmoM (COG2227; EC:2.1.1.-): OJF49_000378 (WIG57633.1, 238 aa), OJF49_002808 (WIG60060.1, 247 aa), OJF49_002948 (WIG60200.1, 270 aa), OJF49_003658 (WIG60910.1, 241 aa), OJF49_004346 (WIG61598.1, 242 aa)
- TapT, tRNA-U47 aminocarboxypropyltransferase TapT (COG1187; EC:2.5.1.25): OJF49_004152 (WIG61404.1, 270 aa)
- TrmR, tRNA 5-hydroxyU34 O-methylase TrmR/YrrM (COG4122; EC 2.1.1.-): OJF49_003535 (WIG60787.1, 230 aa)
- TruA, tRNA-U38,U39,U40 pseudouridine synthase TruA (COG0101; EC 5.4.99.12): OJF49_003705 (WIG60957.1, 261 aa)
- TruB, tRNA-U55 pseudouridine synthase TruB (COG0130; EC 5.4.99.25): OJF49_001359 (WIG58613.1, 309 aa)
Not found in this genome: DusA (COG0042), MiaE (COG4445), TcdA (COG1179), Bud32 (COG3642), Pcc1 (COG2892), Trm11 (COG1041), MnmC (COG4121), QueC (COG0603), QueE (COG0602), CCA1 (COG1746), Cgi121 (COG1617), Pus10 (COG1258), SEN2 (COG1676), SelU (COG2603), Tan1 (COG1818), Thg1 (COG4021), TiaS (COG1571), TmcAL (COG1323), Trl1 (COG5324), Trm4 (COG0144), Trm5 (COG2520), Trm7 (COG0293), TrmFO (COG1206), TrmJ (COG0565), Dcm (COG0270), CmoB (COG0500), TrmK (COG2384), TrmL (COG0219), TrmN6 (COG4123), TrmO (COG1720), TrmY (COG1901), Trm1 (COG1867), Trm10 (COG2419), Trm14 (COG0116), TruD (COG0585), Tyw1 (COG0731), Tyw3 (COG1590),  (COG2117)

Pathway or system: tRNA modification.
